A KEGG organism pathway
Organism: Fusarium vanettenii (Eukaryotes > Fungi > Ascomycetes > Sordariomycetes)
Projected from a reference pathway through KEGG orthologs, so not all of it need apply to this organism.

Reaction sequence 1
1. Pyruvate + Thiamin diphosphate => 2-(alpha-Hydroxyethyl)thiamine diphosphate. Pyruvate + Thiamin diphosphate <=> 2-(alpha-Hydroxyethyl)thiamine diphosphate + CO2 (R00014, EC 1.2.4.1). Catalysed by pyruvate dehydrogenase E1 component subunit alpha: NECHADRAFT_62892; pyruvate dehydrogenase E1 component subunit beta: NECHADRAFT_59526.
2. 2-(alpha-Hydroxyethyl)thiamine diphosphate + Enzyme N6-(lipoyl)lysine <=> [Dihydrolipoyllysine-residue acetyltransferase] S-acetyldihydrolipoyllysine + Thiamin diphosphate (R03270, EC 1.2.4.1). Catalysed by pyruvate dehydrogenase E1 component subunit alpha: NECHADRAFT_62892; pyruvate dehydrogenase E1 component subunit beta: NECHADRAFT_59526.
3. [Dihydrolipoyllysine-residue acetyltransferase] S-acetyldihydrolipoyllysine <=> Acetyl-CoA + Enzyme N6-(dihydrolipoyl)lysine. Acetyl-CoA + Enzyme N6-(dihydrolipoyl)lysine <=> CoA + [Dihydrolipoyllysine-residue acetyltransferase] S-acetyldihydrolipoyllysine (R02569, EC 2.3.1.12). Catalysed by pyruvate dehydrogenase E2 component (dihydrolipoyllysine-residue acetyltransferase): NECHADRAFT_70106.
* Alternative to steps 1-3: Pyruvate => Acetyl-CoA. Pyruvate + CoA + NAD+ <=> Acetyl-CoA + CO2 + NADH + H+ (R00209, EC 1.2.1.104). Catalysed by pyruvate dehydrogenase E1 component subunit alpha: NECHADRAFT_62892; pyruvate dehydrogenase E1 component subunit beta: NECHADRAFT_59526; dihydrolipoyl dehydrogenase: NECHADRAFT_92405; pyruvate dehydrogenase E2 component (dihydrolipoyllysine-residue acetyltransferase): NECHADRAFT_70106.
4. Enzyme N6-(dihydrolipoyl)lysine <=> Enzyme N6-(lipoyl)lysine. Enzyme N6-(dihydrolipoyl)lysine + NAD+ <=> Enzyme N6-(lipoyl)lysine + NADH + H+ (R07618, EC 1.8.1.4). Catalysed by dihydrolipoyl dehydrogenase: NECHADRAFT_92405.

Further reactions
* (S)-Malate <=> Pyruvate + CO2. (S)-Malate + NADP+ <=> Pyruvate + CO2 + NADPH + H+ (R00216, EC 1.1.1.40). Catalysed by malate dehydrogenase (oxaloacetate-decarboxylating)(NADP+): NECHADRAFT_63523.
* Acetyl phosphate <=> Acetate. ATP + Acetate <=> ADP + Acetyl phosphate (R00315, EC 2.7.2.1). Catalysed by acetate kinase: NECHADRAFT_98664.
* Oxaloacetate <=> (S)-Malate. (S)-Malate + NAD+ <=> Oxaloacetate + NADH + H+ (R00342, EC 1.1.1.37). Catalysed by malate dehydrogenase: NECHADRAFT_55537, NECHADRAFT_62182, NECHADRAFT_70151.
* Phosphoenolpyruvate => Pyruvate. ATP + Pyruvate <=> ADP + Phosphoenolpyruvate (R00200, EC 2.7.1.40). Catalysed by pyruvate kinase: NECHADRAFT_71566.
* Acetyl-CoA => Acetate. Acetyl-CoA + H2O <=> CoA + Acetate (R00227, EC 3.1.2.1). Catalysed by acetyl-CoA hydrolase: NECHADRAFT_67022.
* Acetate <=> Acetyl adenylate. ATP + Acetate <=> Diphosphate + Acetyl adenylate (R00316, EC 6.2.1.1). Catalysed by acetyl-CoA synthetase: NECHADRAFT_74011, NECHADRAFT_90219.
* Acetyl adenylate <=> Acetyl-CoA. Acetyl adenylate + CoA <=> AMP + Acetyl-CoA (R00236, EC 6.2.1.1). Catalysed by acetyl-CoA synthetase: NECHADRAFT_74011, NECHADRAFT_90219.
* Acetyl-CoA => Acetoacetyl-CoA. 2 Acetyl-CoA <=> CoA + Acetoacetyl-CoA (R00238, EC 2.3.1.9). Catalysed by acetyl-CoA C-acetyltransferase: NECHADRAFT_75529, NECHADRAFT_90963.
* Acetyl-CoA => (R)-2-Hydroxybutane-1,2,4-tricarboxylate. Acetyl-CoA + H2O + 2-Oxoglutarate <=> (R)-2-Hydroxybutane-1,2,4-tricarboxylate + CoA (R00271, EC 2.3.3.14). Catalysed by homocitrate synthase: NECHADRAFT_104905, NECHADRAFT_90471.
* Acetyl-CoA => (S)-Malate. (S)-Malate + CoA <=> Acetyl-CoA + H2O + Glyoxylate (R00472, EC 2.3.3.9). Catalysed by malate synthase: NECHADRAFT_40252, NECHADRAFT_67443.
* (S)-Malate <=> Pyruvate. (S)-Malate + NAD+ <=> Pyruvate + CO2 + NADH + H+ (R00214, EC 1.1.1.38). Catalysed by malate dehydrogenase (oxaloacetate-decarboxylating): NECHADRAFT_90425.
* Pyruvate => Oxaloacetate. ATP + Pyruvate + HCO3- <=> ADP + Orthophosphate + Oxaloacetate (R00344, EC 6.4.1.1). Catalysed by pyruvate carboxylase: NECHADRAFT_100039.
* Acetyl-CoA => Malonyl-CoA. ATP + Acetyl-CoA + HCO3- <=> ADP + Orthophosphate + Malonyl-CoA (R00742, EC 6.4.1.2). Catalysed by acetyl-CoA carboxylase / biotin carboxylase 1: NECHADRAFT_60541.
* Acetyl-CoA => alpha-Isopropylmalate. alpha-Isopropylmalate + CoA <=> Acetyl-CoA + 3-Methyl-2-oxobutanoic acid + H2O (R01213, EC 2.3.3.13). Catalysed by 2-isopropylmalate synthase: NECHADRAFT_63826.
* (R)-Lactate => Pyruvate. (R)-Lactate + 2 Ferricytochrome c <=> Pyruvate + 2 Ferrocytochrome c + 2 H+ (R00197, EC 1.1.2.4). Catalysed by D-lactate dehydrogenase (cytochrome): NECHADRAFT_51503, NECHADRAFT_52165, NECHADRAFT_75345, NECHADRAFT_91973, NECHADRAFT_95974.
* Pyruvate => (R)-Lactate. Pyruvate + (R)-2-Hydroxyglutarate <=> (R)-Lactate + 2-Oxoglutarate (R11593, EC 1.1.99.40). Catalysed by (R)-2-hydroxyglutarate---pyruvate transhydrogenase: NECHADRAFT_68595.
* (R)-Lactate <=> Pyruvate. (R)-Lactate + NAD+ <=> Pyruvate + NADH + H+ (R00704, EC 1.1.1.28). Catalysed by D-lactate dehydrogenase: NECHADRAFT_33929.
* Oxaloacetate <=> Phosphoenolpyruvate. ATP + Oxaloacetate <=> ADP + Phosphoenolpyruvate + CO2 (R00341, EC 4.1.1.49). Catalysed by phosphoenolpyruvate carboxykinase (ATP): NECHADRAFT_67133.
* Phosphoenolpyruvate => Pyruvate. Nucleoside triphosphate + Pyruvate <=> NDP + Phosphoenolpyruvate (R02320, EC 2.7.1.40). Catalysed by pyruvate kinase: NECHADRAFT_71566.
* (S)-Malate <=> Fumarate. (S)-Malate <=> Fumarate + H2O (R01082, EC 4.2.1.2). Catalysed by fumarate hydratase, class II: NECHADRAFT_59229.
* (S)-Lactate => Pyruvate. (S)-Lactate + 2 Ferricytochrome c <=> Pyruvate + 2 Ferrocytochrome c + 2 H+ (R00196, EC 1.1.2.3). Catalysed by L-lactate dehydrogenase (cytochrome): NECHADRAFT_35680, NECHADRAFT_35867, NECHADRAFT_44492, NECHADRAFT_44658, NECHADRAFT_45968, NECHADRAFT_48632, NECHADRAFT_50269, NECHADRAFT_52098, NECHADRAFT_56146, NECHADRAFT_56158, NECHADRAFT_85061.
* (S)-Lactate => Acetate. (S)-Lactate + Oxygen <=> Acetate + CO2 + H2O (R00319, EC 1.13.12.4). Catalysed by lactate 2-monooxygenase: NECHADRAFT_104292, NECHADRAFT_82845.
* Ethanol <=> Acetaldehyde. Ethanol + NADP+ <=> Acetaldehyde + NADPH + H+ (R00746, EC 1.1.1.2). Catalysed by alcohol dehydrogenase (NADP+): NECHADRAFT_37210, NECHADRAFT_65053, NECHADRAFT_68747, NECHADRAFT_89693, NECHADRAFT_92305.
* Acetaldehyde <=> Acetate. Acetaldehyde + NAD+ + H2O <=> Acetate + NADH + H+ (R00710, EC 1.2.1.3). Catalysed by aldehyde dehydrogenase (NAD+): NECHADRAFT_41063, NECHADRAFT_42156, NECHADRAFT_44403, NECHADRAFT_47412, NECHADRAFT_54204, NECHADRAFT_55510, NECHADRAFT_55539, NECHADRAFT_65782, NECHADRAFT_70076, NECHADRAFT_72458, NECHADRAFT_80606, NECHADRAFT_82976, NECHADRAFT_84385, NECHADRAFT_93164, NECHADRAFT_94167, NECHADRAFT_94699, NECHADRAFT_98069, NECHADRAFT_99005.
* Ethanol <=> Acetaldehyde. Ethanol + NAD+ <=> Acetaldehyde + NADH + H+ (R00754, EC 1.1.1.1). Catalysed by S-(hydroxymethyl)glutathione dehydrogenase / alcohol dehydrogenase: NECHADRAFT_100552; alcohol dehydrogenase, propanol-preferring: NECHADRAFT_100312, NECHADRAFT_32573, NECHADRAFT_32881, NECHADRAFT_34888, NECHADRAFT_43155, NECHADRAFT_44711, NECHADRAFT_45493, NECHADRAFT_55526, NECHADRAFT_69038, NECHADRAFT_75684, NECHADRAFT_79799, NECHADRAFT_81639, NECHADRAFT_89859, NECHADRAFT_94749, NECHADRAFT_97092.
* (R)-S-Lactoylglutathione => (R)-Lactate. (R)-S-Lactoylglutathione + H2O <=> Glutathione + (R)-Lactate (R01736, EC 3.1.2.6). Catalysed by hydroxyacylglutathione hydrolase: NECHADRAFT_84686.
* Methylglyoxal => (R)-Lactate. (R)-Lactate <=> Methylglyoxal + H2O (R09796, EC 4.2.1.130). Catalysed by D-lactate dehydratase: NECHADRAFT_45064, NECHADRAFT_49514.
* (R)-S-Lactoylglutathione <=> Methylglyoxal. (R)-S-Lactoylglutathione <=> Glutathione + Methylglyoxal (R02530, EC 4.4.1.5). Catalysed by lactoylglutathione lyase: NECHADRAFT_33971, NECHADRAFT_56145, NECHADRAFT_84117, NECHADRAFT_88105, NECHADRAFT_9125.

Compounds on the reference map, across all species
Pyruvate; Acetyl-CoA; Acetate; Oxaloacetate; Succinate; Formate; Thiamin diphosphate; Phosphoenolpyruvate; Malonyl-CoA; Acetaldehyde; Fumarate; (S)-Malate; (S)-Lactate; Acetyl phosphate; (R)-Lactate; Acetoacetyl-CoA; (S)-Lactaldehyde; Ethanol; Methylglyoxal; (R)-Lactaldehyde; (R)-2-Hydroxybutane-1,2,4-tricarboxylate; (R)-2-Ethylmalate; alpha-Isopropylmalate; Acetylenedicarboxylate; (R)-S-Lactoylglutathione; 2-Hydroxyethylenedicarboxylate; 2-(alpha-Hydroxyethyl)thiamine diphosphate; Acetyl adenylate; 2-Propylmalate; Enzyme N6-(lipoyl)lysine; Enzyme N6-(dihydrolipoyl)lysine; [Dihydrolipoyllysine-residue acetyltransferase] S-acetyldihydrolipoyllysine

The pathway described above: Pyruvate metabolism - Fusarium vanettenii
KEGG pathway nhe00620
Class: Metabolism > Carbohydrate metabolism

Modules complete in this genome
* Pyruvate oxidation, pyruvate => acetyl-CoA (M00307)

Related pathways
* Glycolysis / Gluconeogenesis; Citrate cycle (TCA cycle); Fatty acid biosynthesis; Alanine, aspartate and glutamate metabolism; Glycine, serine and threonine metabolism; Valine, leucine and isoleucine biosynthesis; Lysine biosynthesis; Glyoxylate and dicarboxylate metabolism; Propanoate metabolism; Butanoate metabolism; Nicotinate and nicotinamide metabolism
